One subsystem of EMBL GEMs Rhodospirillum centenum SW SW ATCC 51521, a genome-scale metabolic model of Rhodospirillum centenum SW SW ATCC 51521: 139 reactions and 50 genes.
The model file names no subsystems; reactions are grouped by the subsystem or pathway that their identifiers have in BiGG, VMH, KEGG or MetaCyc, so a group may be only a fragment of its pathway.

- 1,2-Diacyl-sn-glycerol (didodecanoyl, n-C12:0) [periplasm] => 1,2-Diacyl-sn-glycerol (didodecanoyl, n-C12:0) [cytosol]. 1,2 diacylglycerol transport via flipping (periplasm to cytoplasm, n-C12:0), no gene assigned.
- 1,2-Diacyl-sn-glycerol (ditetradecanoyl, n-C14:0) [periplasm] => 1,2-Diacyl-sn-glycerol (ditetradecanoyl, n-C14:0) [cytosol]. 1,2 diacylglycerol transport via flipping (periplasm to cytoplasm, n-C14:0), no gene assigned.
- 1,2-Diacyl-sn-glycerol (ditetradec-7-enoyl, n-C14:1) [periplasm] => 1,2-Diacyl-sn-glycerol (ditetradec-7-enoyl, n-C14:1) [cytosol]. 1,2 diacylglycerol transport via flipping (periplasm to cytoplasm, n-C14:1), no gene assigned.
- 1,2-Diacyl-sn-glycerol (dihexadec-9-enoyl, n-C16:1) [periplasm] => 1,2-Diacyl-sn-glycerol (dihexadec-9-enoyl, n-C16:1) [cytosol]. 1,2 diacylglycerol transport via flipping (periplasm to cytoplasm, n-C16:1), no gene assigned.
- 1,2-Diacyl-sn-glycerol (dioctadecanoyl, n-C18:0) [periplasm] => 1,2-Diacyl-sn-glycerol (dioctadecanoyl, n-C18:0) [cytosol]. 1,2 diacylglycerol transport via flipping (periplasm to cytoplasm, n-C18:0), no gene assigned.
- 1,2-Diacyl-sn-glycerol (dioctadec-11-enoyl, n-C18:1) [periplasm] => 1,2-Diacyl-sn-glycerol (dioctadec-11-enoyl, n-C18:1) [cytosol]. 1,2 diacylglycerol transport via flipping (periplasm to cytoplasm, n-C18:1), no gene assigned.
- 2-Acyl-sn-glycero-3-phosphoethanolamine (n-C12:0) [periplasm] => 2-Acyl-sn-glycero-3-phosphoethanolamine (n-C12:0) [cytosol]. 2-Acyl-sn-glycero-3-phosphoethanolamine (n-C12:0) transporter via facilitated diffusion (periplasm), no gene assigned.
- 2-Acyl-sn-glycero-3-phosphoethanolamine (n-C14:0) [periplasm] => 2-Acyl-sn-glycero-3-phosphoethanolamine (n-C14:0) [cytosol]. 2-Acyl-sn-glycero-3-phosphoethanolamine (n-C14:0) transporter via facilitated diffusion (periplasm), no gene assigned.
- 2-Acyl-sn-glycero-3-phosphoethanolamine (n-C14:1) [periplasm] => 2-Acyl-sn-glycero-3-phosphoethanolamine (n-C14:1) [cytosol]. 2-Acyl-sn-glycero-3-phosphoethanolamine (n-C14:1) transporter via facilitated diffusion (periplasm), no gene assigned.
- 2-Acyl-sn-glycero-3-phosphoethanolamine (n-C16:0) [periplasm] => 2-Acyl-sn-glycero-3-phosphoethanolamine (n-C16:0) [cytosol]. 2-Acyl-sn-glycero-3-phosphoethanolamine (n-C16:0) transporter via facilitated diffusion (periplasm), no gene assigned.
- 2-Acyl-sn-glycero-3-phosphoethanolamine (n-C16:1) [periplasm] => 2-Acyl-sn-glycero-3-phosphoethanolamine (n-C16:1) [cytosol]. 2-Acyl-sn-glycero-3-phosphoethanolamine (n-C16:1) transporter via facilitated diffusion (periplasm), no gene assigned.
- 2-Acyl-sn-glycero-3-phosphoethanolamine (n-C18:0) [periplasm] => 2-Acyl-sn-glycero-3-phosphoethanolamine (n-C18:0) [cytosol]. 2-Acyl-sn-glycero-3-phosphoethanolamine (n-C18:0) transporter via facilitated diffusion (periplasm), no gene assigned.
- 2-Acyl-sn-glycero-3-phosphoethanolamine (n-C18:1) [periplasm] => 2-Acyl-sn-glycero-3-phosphoethanolamine (n-C18:1) [cytosol]. 2-Acyl-sn-glycero-3-phosphoethanolamine (n-C18:1) transporter via facilitated diffusion (periplasm), no gene assigned.
- 2-Acyl-sn-glycero-3-phosphoglycerol (n-C12:0) [periplasm] => 2-Acyl-sn-glycero-3-phosphoglycerol (n-C12:0) [cytosol]. 2-Acyl-sn-glycero-3-phosphoglycerol (n-C12:0) transporter via facilitated diffusion (periplasm), no gene assigned.
- 2-Acyl-sn-glycero-3-phosphoglycerol (n-C14:0) [periplasm] => 2-Acyl-sn-glycero-3-phosphoglycerol (n-C14:0) [cytosol]. 2-Acyl-sn-glycero-3-phosphoglycerol (n-C14:0) transporter via facilitated diffusion (periplasm), no gene assigned.
- 2-Acyl-sn-glycero-3-phosphoglycerol (n-C14:1) [periplasm] => 2-Acyl-sn-glycero-3-phosphoglycerol (n-C14:1) [cytosol]. 2-Acyl-sn-glycero-3-phosphoglycerol (n-C14:1) transporter via facilitated diffusion (periplasm), no gene assigned.
- 2-Acyl-sn-glycero-3-phosphoglycerol (n-C16:0) [periplasm] => 2-Acyl-sn-glycero-3-phosphoglycerol (n-C16:0) [cytosol]. 2-Acyl-sn-glycero-3-phosphoglycerol (n-C16:0) transporter via facilitated diffusion (periplasm), no gene assigned.
- 2-Acyl-sn-glycero-3-phosphoglycerol (n-C16:1) [periplasm] => 2-Acyl-sn-glycero-3-phosphoglycerol (n-C16:1) [cytosol]. 2-Acyl-sn-glycero-3-phosphoglycerol (n-C16:1) transporter via facilitated diffusion (periplasm), no gene assigned.
- 2-Acyl-sn-glycero-3-phosphoglycerol (n-C18:0) [periplasm] => 2-Acyl-sn-glycero-3-phosphoglycerol (n-C18:0) [cytosol]. 2-Acyl-sn-glycero-3-phosphoglycerol (n-C18:0) transporter via facilitated diffusion (periplasm), no gene assigned.
- 2-Acyl-sn-glycero-3-phosphoglycerol (n-C18:1) [periplasm] => 2-Acyl-sn-glycero-3-phosphoglycerol (n-C18:1) [cytosol]. 2-Acyl-sn-glycero-3-phosphoglycerol (n-C18:1) transporter via facilitated diffusion (periplasm), no gene assigned.
- H+ [periplasm] + 2-Dehydro-D-gluconate [periplasm] => H+ [cytosol] + 2-Dehydro-D-gluconate [cytosol]. 2DHGLCNkt tpp, no gene assigned.
- Phosphate [cytosol] + D-Glycerate 2-phosphate [periplasm] => D-Glycerate 2-phosphate [cytosol] + Phosphate [periplasm]. D Glycerate 2 phosphate phosphate antiporter periplasm, no gene assigned.
- H+ [periplasm] + 3-Methylbutanoic acid [periplasm] => H+ [cytosol] + 3-Methylbutanoic acid [cytosol]. H+/Isovalerate symport (periplasm), encoded by WP_012568361.1.
- Sodium [periplasm] + 3-Methylbutanoic acid [periplasm] => Sodium [cytosol] + 3-Methylbutanoic acid [cytosol]. Na+/Isovalerate symport (periplasm), encoded by WP_012568361.1.
- Phosphate [cytosol] + 3-Phospho-D-glycerate [periplasm] => 3-Phospho-D-glycerate [cytosol] + Phosphate [periplasm]. 3 Phospho D glycerate phosphate antiporter periplasm, no gene assigned.
- H+ [periplasm] + 4-Hydroxyphenylacetate [periplasm] => H+ [cytosol] + 4-Hydroxyphenylacetate [cytosol]. 4 hydroxyphenylacetate transport in via proton symport periplasm, no gene assigned.
- H+ [periplasm] + 4-Hydroxy-L-threonine [periplasm] <=> 4-Hydroxy-L-threonine [cytosol] + H+ [cytosol]. 4-hydroxy-L-threonine transport, no gene assigned.
- Acetoacetate [periplasm] + H+ [periplasm] <=> Acetoacetate [cytosol] + H+ [cytosol]. Acetoacetate transport via proton symport  (periplasm), encoded by WP_012568836.1.
- Cis-Aconitate [periplasm] => Cis-Aconitate [cytosol]. Cisaconitate transport periplasm, no gene assigned.
- Acetate [periplasm] + H+ [periplasm] <=> Acetate [cytosol] + H+ [cytosol]. Acetate reversible transport via proton symport (periplasm), encoded by WP_012568361.1.
- Acetate [periplasm] + Sodium [periplasm] <=> Acetate [cytosol] + Sodium [cytosol]. Na+/Acetate symport (periplasm), encoded by WP_012567809.1 or WP_012568361.1.
- Adenine [periplasm] + H+ [periplasm] <=> Adenine [cytosol] + H+ [cytosol]. Adenine transport via proton symport (reversible) (periplasm), encoded by WP_012566420.1.
- Adenosine [periplasm] + H+ [periplasm] <=> Adenosine [cytosol] + H+ [cytosol]. Adenosine transport in via proton symport (periplasm), no gene assigned.
- ATP [cytosol] + H2O [cytosol] + D-Alanyl-D-alanine [periplasm] => ADP [cytosol] + D-Alanyl-D-alanine [cytosol] + H+ [cytosol] + Phosphate [cytosol]. D-alanyl-D-alanine (DalaDala) transport via ABC system (periplasm), no gene assigned.
- ATP [cytosol] + H2O [cytosol] + L-Arginine [periplasm] => ADP [cytosol] + L-Arginine [cytosol] + H+ [cytosol] + Phosphate [cytosol]. L-arginine transport via ABC system (periplasm) (EC 3.6.3.21), encoded by (WP_012566633.1 and WP_012569187.1) or (WP_012567865.1 and WP_012567866.1 and WP_012568147.1 and WP_083759310.1) or (WP_012568267.1 and WP_012568268.1 and WP_012568269.1 and WP_012568270.1).
- Arsenite [cytosol] + Sodium [periplasm] => Sodium [cytosol] + Arsenite [periplasm]. Arsenite transporter via sodium antiport (periplasm), encoded by WP_012568144.1.
- ATP [cytosol] + H2O [cytosol] + L-Aspartate [periplasm] => ADP [cytosol] + L-Aspartate [cytosol] + H+ [cytosol] + Phosphate [cytosol]. L-aspartate transport via ABC system (periplasm) (EC 3.6.3.21), encoded by WP_012568267.1 and WP_012568268.1 and WP_012568269.1 and WP_012568270.1.
- H+ [periplasm] + Butanol [periplasm] <=> H+ [cytosol] + Butanol [cytosol]. Butanol transport via proton symport (periplasm), no gene assigned.
- Butyrate (n-C4:0) [periplasm] + H+ [periplasm] <=> Butyrate (n-C4:0) [cytosol] + H+ [cytosol]. Butyrate transport via proton symport, reversible (periplasm), encoded by WP_012568361.1 or WP_012568836.1.
- Butyrate (n-C4:0) [periplasm] + Sodium [periplasm] => Butyrate (n-C4:0) [cytosol] + Sodium [cytosol]. Butyrate transport via sodium symport (periplasm), encoded by WP_012568361.1.
- ATP [cytosol] + H2O [cytosol] + Calcium [periplasm] => ADP [cytosol] + Calcium [cytosol] + H+ [cytosol] + Phosphate [cytosol]. Calcium transport via ABC system (periplasm) (EC 3.6.3.8), encoded by WP_012567606.1.
- CO2 [periplasm] <=> CO2 [cytosol]. CO2 transporter via diffusion (periplasm), spontaneous (no gene).
- Coniferol [periplasm] <=> Coniferol [cytosol]. Conyferyl alcohol transport via diffusion   periplasm, no gene assigned.
- ATP [cytosol] + H2O [cytosol] + Chromate [periplasm] => ADP [cytosol] + H+ [cytosol] + Phosphate [cytosol] + Chromate [cytosol]. Chromate transport via ABC system (periplasm), encoded by WP_012568980.1 and WP_012568981.1 and WP_012568982.1 and WP_012568983.1.
- L-Cysteine [cytosol] => L-Cysteine [periplasm]. L-cysteine export via facilitated transport, encoded by WP_012565851.1 or WP_012566413.1.
- D-Alanine [periplasm] + H+ [periplasm] => D-Alanine [cytosol] + H+ [cytosol]. D-alanine transport in via proton symport (periplasm), no gene assigned.
- H+ [periplasm] + D Arabinose [cytosol] => H+ [cytosol] + D Arabinose [periplasm]. D-arabinose transport via proton antiport (periplasm), encoded by WP_012568470.1.
- H+ [periplasm] + Deoxyribose [periplasm] <=> H+ [cytosol] + Deoxyribose [cytosol]. Deoxy D ribose transport via proton symport periplasm, no gene assigned.
- H+ [periplasm] + 1-deoxy-D-xylulose [periplasm] => 1-deoxy-D-xylulose [cytosol] + H+ [cytosol]. 1-deoxy-d-xyluose transport, no gene assigned.
- Ethanol [periplasm] <=> Ethanol [cytosol]. Ethanol reversible transport via diffusion (periplasm), spontaneous (no gene).
- ATP [cytosol] + CoA [cytosol] + H+ [periplasm] + Isobutyrate [periplasm] => AMP [cytosol] + H+ [cytosol] + Diphosphate [cytosol] + Isobutyryl-CoA [cytosol]. Fatty-acid--CoA ligase (isobutanoate transport via vectoral Co-A coupling), encoded by WP_012565389.1.
- ATP [cytosol] + CoA [cytosol] + Butyrate (n-C4:0) [periplasm] + H+ [periplasm] => AMP [cytosol] + Butanoyl-CoA [cytosol] + H+ [cytosol] + Diphosphate [cytosol]. Fatty-acid--CoA ligase (butanoate transport via vectoral Co-A coupling), encoded by WP_012565389.1.
- ATP [cytosol] + CoA [cytosol] + H+ [periplasm] + 3-Methylbutanoic acid [periplasm] => AMP [cytosol] + H+ [cytosol] + Diphosphate [cytosol] + Isovaleryl-CoA [cytosol]. Fatty-acid--CoA ligase (isovalerate transport via vectoral Co-A coupling), encoded by WP_012565389.1.
- Formamide [cytosol] <=> Formamide [periplasm]. Formamide transport, no gene assigned.
- D-Galacturonate [periplasm] + H+ [periplasm] <=> D-Galacturonate [cytosol] + H+ [cytosol]. D-galacturonate transport via proton symport, reversible (periplasm), encoded by WP_012568658.1.
- D-Glucuronate [periplasm] + H+ [periplasm] <=> D-Glucuronate [cytosol] + H+ [cytosol]. D-glucuronate transport via proton symport, reversible (periplasm), encoded by WP_012568658.1.
- ATP [cytosol] + H2O [cytosol] + L-Glutamate [periplasm] => ADP [cytosol] + L-Glutamate [cytosol] + H+ [cytosol] + Phosphate [cytosol]. L-glutamate transport via ABC system (periplasm) (EC 3.6.3.21), encoded by WP_012568267.1 and WP_012568268.1 and WP_012568269.1 and WP_012568270.1.
- Phosphate [cytosol] + Glycerol 3-phosphate [periplasm] => Glycerol 3-phosphate [cytosol] + Phosphate [periplasm]. Glycerol-3-phosphate : phosphate antiporter (periplasm), no gene assigned.
- Glycolate [periplasm] + H+ [periplasm] <=> Glycolate [cytosol] + H+ [cytosol]. Glycolate transport via proton symport, reversible (periplasm), no gene assigned.
- Glycolate [periplasm] + Sodium [periplasm] => Glycolate [cytosol] + Sodium [cytosol]. Glycolate transport via sodium symport (periplasm), encoded by WP_012567809.1.
- Glycerol [cytosol] <=> Glycerol [periplasm]. Glycerol transport via channel (periplasm), spontaneous (no gene).
- H2O [periplasm] <=> H2O [cytosol]. H2O transport via diffusion (periplasm), spontaneous (no gene).
- H2 [periplasm] <=> H2 [cytosol]. Hydrogen transport diffusion (periplasm), spontaneous (no gene).
- H+ [periplasm] + Hexanoate (n-C6:0) [periplasm] <=> H+ [cytosol] + Hexanoate (n-C6:0) [cytosol]. Hexanoate transport via proton symport, reversible (periplasm), encoded by WP_012568836.1.
- ATP [cytosol] + H2O [cytosol] + L-Histidine [periplasm] => ADP [cytosol] + H+ [cytosol] + L-Histidine [cytosol] + Phosphate [cytosol]. L-histidine transport via ABC system (periplasm) (EC 3.6.3.21), encoded by (WP_012566633.1 and WP_012569187.1) or (WP_012568267.1 and WP_012568268.1 and WP_012568269.1 and WP_012568270.1).
- H+ [periplasm] + Isocitrate [periplasm] <=> H+ [cytosol] + Isocitrate [cytosol]. ICITt kt, no gene assigned.
- ATP [cytosol] + H2O [cytosol] + L-Isoleucine [periplasm] => ADP [cytosol] + H+ [cytosol] + L-Isoleucine [cytosol] + Phosphate [cytosol]. L-isoleucine transport via ABC system (periplasm), encoded by WP_012568267.1 and WP_012568268.1 and WP_012568269.1 and WP_012568270.1.
- ATP [cytosol] + H2O [cytosol] + KDO(2)-lipid IV(A) [cytosol] => ADP [cytosol] + H+ [cytosol] + Phosphate [cytosol] + KDO(2)-lipid IV(A) [periplasm]. KDO(2)-lipid IV A transport via ABC system (periplasm), encoded by WP_012566277.1.
- L-alanine-D-glutamate [periplasm] + H+ [periplasm] => L-alanine-D-glutamate [cytosol] + H+ [cytosol]. L-alanyl-D-glutamate transport in via proton symport (periplasm), encoded by WP_012567132.1.
- L-alanine-L-glutamate [periplasm] + H+ [periplasm] => L-alanine-L-glutamate [cytosol] + H+ [cytosol]. L-alanyl-L-glutamate transport in via proton symport (periplasm), encoded by WP_012567132.1.
- ATP [cytosol] + H2O [cytosol] + L-Leucine [periplasm] => ADP [cytosol] + H+ [cytosol] + L-Leucine [cytosol] + Phosphate [cytosol]. L-leucine transport via ABC system (periplasm), encoded by (WP_012567012.1 and WP_012567013.1 and WP_012567014.1 and WP_012567015.1) or (WP_012568267.1 and WP_012568268.1 and WP_012568269.1 and WP_012568270.1).
- ATP [cytosol] + H2O [cytosol] + Maltose [periplasm] => ADP [cytosol] + H+ [cytosol] + Maltose [cytosol] + Phosphate [cytosol]. Maltose transport via ABC system (periplasm) (EC 3.6.3.19), no gene assigned.
- ATP [cytosol] + H2O [cytosol] + Maltohexaose [periplasm] => ADP [cytosol] + H+ [cytosol] + Maltohexaose [cytosol] + Phosphate [cytosol]. Maltohexaose transport via ABC system (periplasm), no gene assigned.
- ATP [cytosol] + H2O [cytosol] + Maltopentaose [periplasm] => ADP [cytosol] + H+ [cytosol] + Maltopentaose [cytosol] + Phosphate [cytosol]. Maltopentaose transport via ABC system (periplasm), no gene assigned.
- ATP [cytosol] + H2O [cytosol] + Maltotriose [periplasm] => ADP [cytosol] + H+ [cytosol] + Maltotriose [cytosol] + Phosphate [cytosol]. Maltotriose transport via ABC system (periplasm) (EC 3.6.3), no gene assigned.
- ATP [cytosol] + H2O [cytosol] + Maltotetraose [periplasm] => ADP [cytosol] + H+ [cytosol] + Maltotetraose [cytosol] + Phosphate [cytosol]. Maltotetraose transport via ABC system (periplasm) (EC 3.6.3), no gene assigned.
- Methanol [periplasm] <=> Methanol [cytosol]. Methanol reversible transport via diffusion (periplasm), spontaneous (no gene).
- ATP [cytosol] + H2O [cytosol] + L-Methionine [periplasm] => ADP [cytosol] + H+ [cytosol] + L-Methionine [cytosol] + Phosphate [cytosol]. L-methionine transport via ABC system (periplasm), encoded by (WP_012568488.1 and WP_012568489.1) or (WP_012568488.1 and WP_012568489.1 and WP_012568490.1) or (WP_012568267.1 and WP_012568268.1 and WP_012568269.1 and WP_012568270.1).
- ATP [cytosol] + H2O [cytosol] + Methanesulfonate [periplasm] => ADP [cytosol] + H+ [cytosol] + Methanesulfonate [cytosol] + Phosphate [cytosol]. Methanesulfonate transport via ABC system (periplasm), no gene assigned.
- 2 H+ [periplasm] + Oxaloacetate [periplasm] => 2 H+ [cytosol] + Oxaloacetate [cytosol]. Oxaloacetate transport via proton symport 2 H  periplasm, no gene assigned.
- ATP [cytosol] + H2O [cytosol] + Ornithine [periplasm] => ADP [cytosol] + H+ [cytosol] + Ornithine [cytosol] + Phosphate [cytosol]. Ornithine transport via ABC system (periplasm) (EC 3.6.3.21), encoded by WP_012567865.1 and WP_012567866.1 and WP_012568147.1 and WP_083759310.1.
- Formate [cytosol] + Oxalate [periplasm] <=> Oxalate [cytosol] + Formate [periplasm]. Oxalate:Formate antiporter (periplasm), no gene assigned.
- ATP [cytosol] + H2O [cytosol] + 1,2-didodecanoyl-sn-glycerol 3-phosphate [cytosol] => ADP [cytosol] + H+ [cytosol] + Phosphate [cytosol] + 1,2-didodecanoyl-sn-glycerol 3-phosphate [periplasm]. Phosphatidate transport via ABC system (n-C12:0, periplasm), encoded by WP_012566277.1.
- ATP [cytosol] + H2O [cytosol] + 1,2-ditetradecanoyl-sn-glycerol 3-phosphate [cytosol] => ADP [cytosol] + H+ [cytosol] + Phosphate [cytosol] + 1,2-ditetradecanoyl-sn-glycerol 3-phosphate [periplasm]. Phosphatidate transport via ABC system (n-C14:0, periplasm), encoded by WP_012566277.1.
- ATP [cytosol] + H2O [cytosol] + 1,2-ditetradec-7-enoyl-sn-glycerol 3-phosphate [cytosol] => ADP [cytosol] + H+ [cytosol] + Phosphate [cytosol] + 1,2-ditetradec-7-enoyl-sn-glycerol 3-phosphate [periplasm]. Phosphatidate transport via ABC system (n-C14:1, periplasm), encoded by WP_012566277.1.
- ATP [cytosol] + H2O [cytosol] + 1,2-dihexadecanoyl-sn-glycerol 3-phosphate [cytosol] => ADP [cytosol] + H+ [cytosol] + Phosphate [cytosol] + 1,2-dihexadecanoyl-sn-glycerol 3-phosphate [periplasm]. Phosphatidate transport via ABC system (n-C16:0, periplasm), encoded by WP_012566277.1.
- ATP [cytosol] + H2O [cytosol] + 1,2-dihexadec-9-enoyl-sn-glycerol 3-phosphate [cytosol] => ADP [cytosol] + H+ [cytosol] + Phosphate [cytosol] + 1,2-dihexadec-9-enoyl-sn-glycerol 3-phosphate [periplasm]. Phosphatidate transport via ABC system (n-C16:1, periplasm), encoded by WP_012566277.1.
- ATP [cytosol] + H2O [cytosol] + 1,2-dioctadecanoyl-sn-glycerol 3-phosphate [cytosol] => ADP [cytosol] + H+ [cytosol] + Phosphate [cytosol] + 1,2-dioctadecanoyl-sn-glycerol 3-phosphate [periplasm]. Phosphatidate transport via ABC system (n-C18:0, periplasm), encoded by WP_012566277.1.
- ATP [cytosol] + H2O [cytosol] + 1,2-dioctadec-11-enoyl-sn-glycerol 3-phosphate [cytosol] => ADP [cytosol] + H+ [cytosol] + Phosphate [cytosol] + 1,2-dioctadec-11-enoyl-sn-glycerol 3-phosphate [periplasm]. Phosphatidate transport via ABC system (n-C18:1, periplasm), encoded by WP_012566277.1.
- Sodium [periplasm] + Phenylacetic acid [periplasm] <=> Sodium [cytosol] + Phenylacetic acid [cytosol]. Phenylacetic acid transport via sodium symport MSF, encoded by WP_012567809.1.
- ATP [cytosol] + H2O [cytosol] + Phosphatidylethanolamine (didodecanoyl, n-C12:0) [cytosol] => ADP [cytosol] + H+ [cytosol] + Phosphate [cytosol] + Phosphatidylethanolamine (didodecanoyl, n-C12:0) [periplasm]. Phosphatidylethanolamine transport via ABC system (n-C12:0, periplasm), encoded by WP_012566277.1 or WP_012568042.1.
- ATP [cytosol] + H2O [cytosol] + Phosphatidylethanolamine (ditetradecanoyl, n-C14:0) [cytosol] => ADP [cytosol] + H+ [cytosol] + Phosphate [cytosol] + Phosphatidylethanolamine (ditetradecanoyl, n-C14:0) [periplasm]. Phosphatidylethanolamine transport via ABC system (n-C14:0, periplasm), encoded by WP_012566277.1.
- ATP [cytosol] + H2O [cytosol] + Phosphatidylethanolamine (ditetradec-7-enoyl, n-C14:1) [cytosol] => ADP [cytosol] + H+ [cytosol] + Phosphate [cytosol] + Phosphatidylethanolamine (ditetradec-7-enoyl, n-C14:1) [periplasm]. Phosphatidylethanolamine transport via ABC system (n-C14:1, periplasm), encoded by WP_012566277.1.
- ATP [cytosol] + H2O [cytosol] + Phosphatidylethanolamine (dihexadecanoyl, n-C16:0) [cytosol] => ADP [cytosol] + H+ [cytosol] + Phosphate [cytosol] + Phosphatidylethanolamine (dihexadecanoyl, n-C16:0) [periplasm]. Phosphatidylethanolamine transport via ABC system (n-C16:0, periplasm), encoded by WP_012566277.1 or WP_012568042.1.
- ATP [cytosol] + H2O [cytosol] + Phosphatidylethanolamine (dihexadec-9enoyl, n-C16:1) [cytosol] => ADP [cytosol] + H+ [cytosol] + Phosphate [cytosol] + Phosphatidylethanolamine (dihexadec-9enoyl, n-C16:1) [periplasm]. Phosphatidylethanolamine transport via ABC system (n-C16:1, periplasm), encoded by WP_012566277.1 or WP_012568042.1.
- ATP [cytosol] + H2O [cytosol] + Phosphatidylethanolamine (dioctadecanoyl, n-C18:0) [cytosol] => ADP [cytosol] + H+ [cytosol] + Phosphate [cytosol] + Phosphatidylethanolamine (dioctadecanoyl, n-C18:0) [periplasm]. Phosphatidylethanolamine transport via ABC system (n-C18:0, periplasm), encoded by WP_012566277.1 or WP_012568042.1.
- ATP [cytosol] + H2O [cytosol] + Phosphatidylethanolamine (dioctadec-11-enoyl, n-C18:1) [cytosol] => ADP [cytosol] + H+ [cytosol] + Phosphate [cytosol] + Phosphatidylethanolamine (dioctadec-11-enoyl, n-C18:1) [periplasm]. Phosphatidylethanolamine transport via ABC system (n-C18:1, periplasm), encoded by WP_012566277.1 or WP_012568042.1.
- ATP [cytosol] + H2O [cytosol] + Phosphatidylglycerol (didodecanoyl, n-C12:0) [cytosol] => ADP [cytosol] + H+ [cytosol] + Phosphate [cytosol] + Phosphatidylglycerol (didodecanoyl, n-C12:0) [periplasm]. Phosphatidylglycerol transport via ABC system (n-C12:0, periplasm), encoded by WP_012566277.1.
- ATP [cytosol] + H2O [cytosol] + Phosphatidylglycerol (ditetradecanoyl, n-C14:0) [cytosol] => ADP [cytosol] + H+ [cytosol] + Phosphate [cytosol] + Phosphatidylglycerol (ditetradecanoyl, n-C14:0) [periplasm]. Phosphatidylglycerol transport via ABC system (n-C14:0, periplasm), encoded by WP_012566277.1.
- ATP [cytosol] + H2O [cytosol] + Phosphatidylglycerol (ditetradec-7-enoyl, n-C14:1) [cytosol] => ADP [cytosol] + H+ [cytosol] + Phosphate [cytosol] + Phosphatidylglycerol (ditetradec-7-enoyl, n-C14:1) [periplasm]. Phosphatidylglycerol transport via ABC system (n-C14:1, periplasm), encoded by WP_012566277.1.
- ATP [cytosol] + H2O [cytosol] + Phosphatidylglycerol (dihexadecanoyl, n-C16:0) [cytosol] => ADP [cytosol] + H+ [cytosol] + Phosphate [cytosol] + Phosphatidylglycerol (dihexadecanoyl, n-C16:0) [periplasm]. Phosphatidylglycerol transport via ABC system (n-C16:0, periplasm), encoded by WP_012566277.1.
- ATP [cytosol] + H2O [cytosol] + Phosphatidylglycerol (dihexadec-9-enoyl, n-C16:1) [cytosol] => ADP [cytosol] + H+ [cytosol] + Phosphate [cytosol] + Phosphatidylglycerol (dihexadec-9-enoyl, n-C16:1) [periplasm]. Phosphatidylglycerol transport via ABC system (n-C16:1, periplasm), encoded by WP_012566277.1.
- ATP [cytosol] + H2O [cytosol] + Phosphatidylglycerol (dioctadecanoyl, n-C18:0) [cytosol] => ADP [cytosol] + H+ [cytosol] + Phosphate [cytosol] + Phosphatidylglycerol (dioctadecanoyl, n-C18:0) [periplasm]. Phosphatidylglycerol transport via ABC system (n-C18:0, periplasm), encoded by WP_012566277.1.
- ATP [cytosol] + H2O [cytosol] + Phosphatidylglycerol (dioctadec-11-enoyl, n-C18:1) [cytosol] => ADP [cytosol] + H+ [cytosol] + Phosphate [cytosol] + Phosphatidylglycerol (dioctadec-11-enoyl, n-C18:1) [periplasm]. Phosphatidylglycerol transport via ABC system (n-C18:1, periplasm), encoded by WP_012566277.1.
- ATP [cytosol] + H2O [cytosol] + Phosphatidylglycerophosphate (didodecanoyl, n-C12:0) [cytosol] => ADP [cytosol] + H+ [cytosol] + Phosphate [cytosol] + Phosphatidylglycerophosphate (didodecanoyl, n-C12:0) [periplasm]. Phosphatidylglycerophosphate transport via ABC system (n-C12:0, periplasm), encoded by WP_012566277.1 or WP_012568042.1.
- ATP [cytosol] + H2O [cytosol] + Phosphatidylglycerophosphate (ditetradecanoyl, n-C14:0) [cytosol] => ADP [cytosol] + H+ [cytosol] + Phosphate [cytosol] + Phosphatidylglycerophosphate (ditetradecanoyl, n-C14:0) [periplasm]. Phosphatidylglycerophosphate transport via ABC system (n-C14:0, periplasm), encoded by WP_012566277.1.
- ATP [cytosol] + H2O [cytosol] + Phosphatidylglycerophosphate (ditetradec-7-enoyl, n-C14:1) [cytosol] => ADP [cytosol] + H+ [cytosol] + Phosphate [cytosol] + Phosphatidylglycerophosphate (ditetradec-7-enoyl, n-C14:1) [periplasm]. Phosphatidylglycerophosphate transport via ABC system (n-C14:1, periplasm), encoded by WP_012566277.1.
- ATP [cytosol] + H2O [cytosol] + Phosphatidylglycerophosphate (dihexadecanoyl, n-C16:0) [cytosol] => ADP [cytosol] + H+ [cytosol] + Phosphate [cytosol] + Phosphatidylglycerophosphate (dihexadecanoyl, n-C16:0) [periplasm]. Phosphatidylglycerophosphate transport via ABC system (n-C16:0, periplasm), encoded by WP_012566277.1 or WP_012568042.1.
- ATP [cytosol] + H2O [cytosol] + Phosphatidylglycerophosphate (dihexadec-9-enoyl, n-C16:1) [cytosol] => ADP [cytosol] + H+ [cytosol] + Phosphate [cytosol] + Phosphatidylglycerophosphate (dihexadec-9-enoyl, n-C16:1) [periplasm]. Phosphatidylglycerophosphate transport via ABC system (n-C16:1, periplasm), encoded by WP_012566277.1 or WP_012568042.1.
- ATP [cytosol] + H2O [cytosol] + Phosphatidylglycerophosphate (dioctadecanoyl, n-C18:0) [cytosol] => ADP [cytosol] + H+ [cytosol] + Phosphate [cytosol] + Phosphatidylglycerophosphate (dioctadecanoyl, n-C18:0) [periplasm]. Phosphatidylglycerophosphate transport via ABC system (n-C18:0, periplasm), encoded by WP_012566277.1 or WP_012568042.1.
- ATP [cytosol] + H2O [cytosol] + Phosphatidylglycerophosphate (dioctadec-11-enoyl, n-C18:1) [cytosol] => ADP [cytosol] + H+ [cytosol] + Phosphate [cytosol] + Phosphatidylglycerophosphate (dioctadec-11-enoyl, n-C18:1) [periplasm]. Phosphatidylglycerophosphate transport via ABC system (n-C18:1, periplasm), encoded by WP_012566277.1 or WP_012568042.1.
- H2O [cytosol] + Diphosphate [cytosol] => 2 Phosphate [cytosol] + H+ [periplasm]. Inorganic diphosphatase (one proton translocation) (periplasm) (EC 3.6.1.1), encoded by WP_012566524.1.
- H+ [periplasm] + Propionate (n-C3:0) [periplasm] => H+ [cytosol] + Propionate (n-C3:0) [cytosol]. H+/Propionate symporter (periplasm), encoded by WP_012568361.1.
- Sodium [periplasm] + Propionate (n-C3:0) [periplasm] => Sodium [cytosol] + Propionate (n-C3:0) [cytosol]. Na+/Propionate symporter (periplasm), encoded by WP_012567862.1 or WP_012568361.1.
- ATP [cytosol] + H2O [cytosol] + L-Proline [periplasm] => ADP [cytosol] + H+ [cytosol] + Phosphate [cytosol] + L-Proline [cytosol]. L-proline transport via ABC system (periplasm), encoded by WP_012568267.1 and WP_012568268.1 and WP_012568269.1 and WP_012568270.1.
- ATP [cytosol] + H2O [cytosol] + L-Prolinylglycine [periplasm] => ADP [cytosol] + H+ [cytosol] + Phosphate [cytosol] + L-Prolinylglycine [cytosol]. L-Prolinylglycine (Pro-Gly) transport via ABC system (periplasm), no gene assigned.
- Sodium [periplasm] + L-Proline [periplasm] => Sodium [cytosol] + L-Proline [cytosol]. Na+/Proline-L symporter (periplasm), encoded by WP_012567862.1.
- ATP [cytosol] + H2O [cytosol] + Putrescine [periplasm] => ADP [cytosol] + H+ [cytosol] + Phosphate [cytosol] + Putrescine [cytosol]. Putrescine transport via ABC system (periplasm) (EC 3.6.3.31), encoded by (WP_012566648.1 and WP_012566649.1 and WP_012566650.1 and WP_012566651.1) or (WP_012566648.1 and WP_012566649.1 and WP_012566650.1 and WP_012566652.1).
- H+ [periplasm] + Pyruvate [periplasm] <=> H+ [cytosol] + Pyruvate [cytosol]. Pyruvate reversible transport via proton symport (periplasm), encoded by WP_012568361.1.
- Sodium [periplasm] + Pyruvate [periplasm] => Sodium [cytosol] + Pyruvate [cytosol]. Pyruvate transport via sodium symport, encoded by WP_012568361.1.
- ATP [cytosol] + H2O [cytosol] + D-Ribose [periplasm] => ADP [cytosol] + H+ [cytosol] + Phosphate [cytosol] + D-Ribose [cytosol]. D-ribose transport via ABC system (periplasm) (EC 3.6.3.17), encoded by WP_012565489.1.
- ATP [cytosol] + H2O [cytosol] + Salmochelin-S4 [cytosol] => ADP [cytosol] + H+ [cytosol] + Phosphate [cytosol] + Salmochelin-S4 [periplasm]. Salmochelin S4 transport via ABC system periplasm, no gene assigned.
- ATP [cytosol] + H2O [cytosol] + Sulfite [periplasm] => ADP [cytosol] + H+ [cytosol] + Phosphate [cytosol] + Sulfite [cytosol]. Sulfite transport via ABC system (periplasm), encoded by WP_012568980.1 and WP_012568981.1 and WP_012568982.1 and WP_012568983.1.
- Spermidine [cytosol] + H+ [periplasm] => H+ [cytosol] + Spermidine [periplasm]. Spermidine transport out via proton antiport (periplasm), encoded by WP_041785529.1.
- H+ [periplasm] + L-Tyrosine [periplasm] <=> H+ [cytosol] + L-Tyrosine [cytosol]. L-tyrosine reversible transport via proton symport (periplasm), encoded by WP_012569066.1.
- H+ [periplasm] + 4-Hydroxybenzoate [periplasm] <=> 4-Hydroxybenzoate [cytosol] + H+ [cytosol]. UHBZ1t LPAREN pp RPAREN, no gene assigned.
- ATP [cytosol] + H2O [cytosol] + L-Valine [periplasm] => ADP [cytosol] + H+ [cytosol] + Phosphate [cytosol] + L-Valine [cytosol]. L-valine transport via ABC system (periplasm), encoded by WP_012568267.1 and WP_012568268.1 and WP_012568269.1 and WP_012568270.1.
- L-Arabinose [periplasm] + H+ [periplasm] <=> L-Arabinose [cytosol] + H+ [cytosol]. L-arabinose transport via proton symport (periplasm), no gene assigned.
- L-Arabinose [cytosol] + H+ [periplasm] => H+ [cytosol] + L-Arabinose [periplasm]. L-arabinose transport via proton antiport (periplasm), encoded by WP_012568470.1.
- H+ [periplasm] + Arsenate [periplasm] <=> Arsenate [cytosol] + H+ [cytosol]. Arsenate reversible transport via symport (periplasm), no gene assigned.
- Arsenate [cytosol] + Sodium [periplasm] => Sodium [cytosol] + Arsenate [periplasm]. Arsenate transporter via sodium antiport (periplasm), encoded by WP_012568144.1.
- H+ [cytosol] + Indole [cytosol] => H+ [periplasm] + Indole [periplasm]. Indole transport via proton symport, irreversible (periplasm), encoded by WP_012569015.1 or (WP_012569014.1 and WP_012569015.1) or (WP_012566363.1 and WP_012569014.1 and WP_012569015.1).
- H+ [periplasm] + Indole [periplasm] <=> H+ [cytosol] + Indole [cytosol]. Indole transport via proton symport, reversible (periplasm), no gene assigned.
- Lactose [cytosol] + H+ [periplasm] => H+ [cytosol] + Lactose [periplasm]. Lactose transport via proton aniport (periplasm), encoded by WP_012568470.1.
- H+ [periplasm] + Lactose [periplasm] <=> H+ [cytosol] + Lactose [cytosol]. Lactose transport via proton symport (periplasm), no gene assigned.
- ATP [cytosol] + H2O [cytosol] + L-Lysine [periplasm] => ADP [cytosol] + H+ [cytosol] + L-Lysine [cytosol] + Phosphate [cytosol]. L-lysine transport via ABC system (periplasm) (EC 3.6.3.21), encoded by (WP_012566633.1 and WP_012569187.1) or (WP_012567865.1 and WP_012567866.1 and WP_012568147.1 and WP_083759310.1).
- L-Lysine [cytosol] + H+ [periplasm] => H+ [cytosol] + L-Lysine [periplasm]. L-lysine transport out via proton antiport (cytoplasm to periplasm), encoded by WP_012567051.1.
- H+ [periplasm] + Melibiose [periplasm] => H+ [cytosol] + Melibiose [cytosol]. Melibiose transport in via symport (periplasm), encoded by WP_012567208.1.
- Melibiose [cytosol] + H+ [periplasm] => H+ [cytosol] + Melibiose [periplasm]. Melibiose transport in via antiport (periplasm), encoded by WP_012568470.1.

Genes: WP_012568361.1, WP_012568836.1, WP_012567809.1, WP_012566420.1, WP_012568470.1, WP_012566633.1, WP_012569187.1, WP_012567865.1, WP_012567866.1, WP_012568147.1, WP_083759310.1, WP_012568267.1, WP_012568268.1, WP_012568269.1, WP_012568270.1, WP_012568144.1, WP_012567606.1, WP_012568980.1, WP_012568981.1, WP_012568982.1, WP_012568983.1, WP_012565851.1, WP_012566413.1, WP_012565389.1, WP_012568658.1, WP_012569015.1, WP_012569014.1, WP_012566363.1, WP_012566277.1, WP_012567132.1, WP_012567012.1, WP_012567013.1, WP_012567014.1, WP_012567015.1, WP_012567051.1, WP_012567208.1, WP_012568488.1, WP_012568489.1, WP_012568490.1, WP_012568042.1, WP_012566524.1, WP_012567862.1, WP_012566648.1, WP_012566649.1, WP_012566650.1, WP_012566651.1, WP_012566652.1, WP_012565489.1, WP_041785529.1, WP_012569066.1

Subsystem: Transport, Inner Membrane